EMBL GEMs Salibacterium halotolerans S7: Reactions with no subsystem
Organism: Salibacterium halotolerans S7
11 reactions and 9 genes.

1. Alcohol dehydrogenase (butanol) NADP depnedent, EC 1.1.1, 1.1.1.-, 1.1.1.1
   NADP+ + Butanol -> Butanal + H+ + NADPH  (cytosol)
   Genes: WP_093338399.1

2. NAD(P)H-flavin oxidoreductase, EC 1.5.1.39
   Reduced FMN + NADP+ -> FMN + H+ + NADPH  (cytosol)
   Genes: WP_093336340.1

3. IMP cyclohydrolase, EC 3.5.4.10
   5-Formamido-1-(5-phospho-D-ribosyl)imidazole-4-carboxamide -> H2O + IMP  (cytosol)
   Genes: WP_093335704.1

4. Methylmalonate semialdehyde dehydrogenase
   CoA + NAD+ + 2R 2 Methyl 3 oxopropanoate -> CO2 + NADH + Propanoyl-CoA  (cytosol)
   Genes: WP_093339034.1

5. Phosphoglycerate kinase
   3-Phospho-D-glyceroyl phosphate + ADP <-> 3-Phospho-D-glycerate + ATP  (cytosol)
   Genes: WP_093338302.1

6. Phosphoglycerate mutase, EC 5.4.2.12
   3-Phospho-D-glycerate <-> D-Glycerate 2-phosphate  (cytosol)
   Genes: WP_093338299.1

7. SCYSSL
   2 Reduced glutathione + S-Sulfo-L-cysteine <-> L-Cysteine + Oxidized glutathione + H+ + Sulfite  (cytosol)

8. Cysteine lyase (nadph)
   L-Cysteine + H+ + NADPH -> L-Alanine + Hydrogen sulfide + NADP+  (cytosol)
   Genes: WP_093337993.1

9. Biomass reaction
   0.000215957 10-Formyltetrahydrofolate + 0.497466 L-Alanine + 0.000215957 S-Adenosyl-L-methionine + 0.286451 L-Arginine + 0.233442 L-Asparagine + 0.233442 L-Aspartate + 52.4155 ATP + 0.00504062 Calcium + 0.00504062 Chloride + 0.000557809 CoA + 9.68419e-05 Co2+ + 0.129292 CTP + 0.000686609 Cu2+ + 0.0886878 L-Cysteine + 0.0253397 DATP + 0.0261638 DCTP + 0.0261638 DGTP + 0.0253397 DTTP + 0.000215957 FAD + 0.00650293 Fe2+ + 0.00756142 Fe3+ + 0.254849 L-Glutamine + 0.254849 L-Glutamate + 0.59329 Glycine + 0.208303 GTP + 47.0666 H2O + 0.0917461 L-Histidine + 0.281354 L-Isoleucine + 0.189029 Potassium + 0.436303 L-Leucine + 0.332324 L-Lysine + 0.148832 L-Methionine + 0.00840103 Magnesium + 0.000215957 5,10-Methylenetetrahydrofolate + 0.000669178 Mn2+ + 9.68419e-05 Menaquinol 8 + 0.00177318 NAD+ + 0.000432883 NADP+ + 0.179414 L-Phenylalanine + 0.214074 L-Proline + 0.000215957 Pyridoxal 5'-phosphate + 0.000215957 Riboflavin + 0.208977 L-Serine + 0.004201 Sulfate + 0.000215957 5,6,7,8-Tetrahydrofolate + 0.000215957 Thiamine diphosphate + 0.245675 L-Threonine + 0.0550478 L-Tryptophan + 0.133541 L-Tyrosine + 0.0968419 Undecaprenyl-diphospho-N-acetylmuramoyl-(N-acetylglucosamine)-L-ala-D-glu-meso-2,6-diaminopimeloyl-D-ala-D-ala + 0.139553 UTP + 0.409798 L-Valine + 0.000330231 Zinc -> 52.2462 ADP + 52.2462 H+ + 52.242 Phosphate + 0.749462 Diphosphate  (cytosol)

10. O succinylhomoserine lyase  L cysteine
   L-Cysteine + O-Succinyl-L-homoserine -> H+ + Succinate + L Cystathionine  (cytosol)
   Genes: WP_093335928.1

11. Cystathionine g lyase
   H2O + L Cystathionine -> 2-Oxobutanoate + L-Cysteine + Ammonium  (cytosol)
   Genes: WP_093335567.1

Genes: WP_093338399.1, WP_093337993.1, WP_093335567.1, WP_093336340.1, WP_093335704.1, WP_093339034.1, WP_093338302.1, WP_093338299.1, WP_093335928.1